A KEGG organism pathway
Organism: Hyphomicrobium sp. MC1 (Prokaryotes > Bacteria > Alphaproteobacteria > Hyphomicrobium)
Genes are placed on KEGG's reference pathway by orthology. The organism may not use every step.

Reaction sequence 1
Step 1: Acetyl-[acyl-carrier protein] + Malonyl-[acyl-carrier protein] => Acetoacetyl-[acp]. Acetyl-[acyl-carrier protein] + Malonyl-[acyl-carrier protein] <=> Acetoacetyl-[acp] + CO2 + Acyl-carrier protein (R04355, EC 2.3.1.179, 2.3.1.41). Catalysed by 3-oxoacyl-[acyl-carrier-protein] synthase I: fabB (HYPMC_4755); 3-oxoacyl-[acyl-carrier-protein] synthase II: fabF (HYPMC_0073), fabF (HYPMC_2052).
Step 2: Acetoacetyl-[acp] <=> (3R)-3-Hydroxybutanoyl-[acyl-carrier protein]. (3R)-3-Hydroxybutanoyl-[acyl-carrier protein] + NADP+ <=> Acetoacetyl-[acp] + NADPH + H+ (R04533, EC 1.1.1.100). Catalysed by 3-oxoacyl-[acyl-carrier protein] reductase: HYPMC_0653, HYPMC_3781, HYPMC_3790, fabG (HYPMC_2049), HYPMC_2229, HYPMC_0036.
Step 3: (3R)-3-Hydroxybutanoyl-[acyl-carrier protein] <=> But-2-enoyl-[acyl-carrier protein]. (3R)-3-Hydroxybutanoyl-[acyl-carrier protein] <=> But-2-enoyl-[acyl-carrier protein] + H2O (R04428, EC 4.2.1.59). Catalysed by 3-hydroxyacyl-[acyl-carrier protein] dehydratase / trans-2-decenoyl-[acyl-carrier protein] isomerase: fabA (HYPMC_4754); 3-hydroxyacyl-[acyl-carrier-protein] dehydratase: fabZ (HYPMC_2862).
Step 4: But-2-enoyl-[acyl-carrier protein] <=> Butyryl-[acp]. Butyryl-[acp] + NAD+ <=> But-2-enoyl-[acyl-carrier protein] + NADH + H+ (R04429, EC 1.3.1.9). Catalysed by enoyl-[acyl-carrier protein] reductase I: fabI (HYPMC_2947), fabI (HYPMC_4042), fabI (HYPMC_4756). Alternatively: Butyryl-[acp] + NADP+ <=> But-2-enoyl-[acyl-carrier protein] + NADPH + H+ (R04430, EC 1.3.1.10). Catalysed by enoyl-[acyl-carrier protein] reductase I: fabI.
Step 5: Butyryl-[acp] + Malonyl-[acyl-carrier protein] => 3-Oxohexanoyl-[acp]. Butyryl-[acp] + Malonyl-[acyl-carrier protein] <=> 3-Oxohexanoyl-[acp] + CO2 + Acyl-carrier protein (R04952, EC 2.3.1.179, 2.3.1.41). Catalysed by 3-oxoacyl-[acyl-carrier-protein] synthase I: fabB; 3-oxoacyl-[acyl-carrier-protein] synthase II: fabF.
Step 6: 3-Oxohexanoyl-[acp] <=> (3R)-3-Hydroxyhexanoyl-[acyl-carrier protein]. (3R)-3-Hydroxyhexanoyl-[acyl-carrier protein] + NADP+ <=> 3-Oxohexanoyl-[acp] + NADPH + H+ (R04953, EC 1.1.1.100). Catalysed by 3-oxoacyl-[acyl-carrier protein] reductase: HYPMC_0653, HYPMC_3781, HYPMC_3790, fabG, HYPMC_2229, HYPMC_0036.
Step 7: (3R)-3-Hydroxyhexanoyl-[acyl-carrier protein] <=> trans-Hex-2-enoyl-[acp]. (3R)-3-Hydroxyhexanoyl-[acyl-carrier protein] <=> trans-Hex-2-enoyl-[acp] + H2O (R04954, EC 4.2.1.59). Catalysed by 3-hydroxyacyl-[acyl-carrier protein] dehydratase / trans-2-decenoyl-[acyl-carrier protein] isomerase: fabA; 3-hydroxyacyl-[acyl-carrier-protein] dehydratase: fabZ.
Step 8: trans-Hex-2-enoyl-[acp] <=> Hexanoyl-[acp]. Hexanoyl-[acp] + NAD+ <=> trans-Hex-2-enoyl-[acp] + NADH + H+ (R04955, EC 1.3.1.9). Catalysed by enoyl-[acyl-carrier protein] reductase I: fabI. Alternatively: Hexanoyl-[acp] + NADP+ <=> trans-Hex-2-enoyl-[acp] + NADPH + H+ (R04956, EC 1.3.1.10). Catalysed by enoyl-[acyl-carrier protein] reductase I: fabI.
Step 9: Hexanoyl-[acp] + Malonyl-[acyl-carrier protein] => 3-Oxooctanoyl-[acp]. Hexanoyl-[acp] + Malonyl-[acyl-carrier protein] <=> 3-Oxooctanoyl-[acp] + CO2 + Acyl-carrier protein (R04957, EC 2.3.1.179, 2.3.1.41). Catalysed by 3-oxoacyl-[acyl-carrier-protein] synthase I: fabB; 3-oxoacyl-[acyl-carrier-protein] synthase II: fabF.
Step 10: 3-Oxooctanoyl-[acp] <=> (3R)-3-Hydroxyoctanoyl-[acyl-carrier protein]. (3R)-3-Hydroxyoctanoyl-[acyl-carrier protein] + NADP+ <=> 3-Oxooctanoyl-[acp] + NADPH + H+ (R04536, EC 1.1.1.100). Catalysed by 3-oxoacyl-[acyl-carrier protein] reductase: HYPMC_0653, HYPMC_3781, HYPMC_3790, fabG, HYPMC_2229, HYPMC_0036.
Step 11: (3R)-3-Hydroxyoctanoyl-[acyl-carrier protein] <=> trans-Oct-2-enoyl-[acp]. (3R)-3-Hydroxyoctanoyl-[acyl-carrier protein] <=> trans-Oct-2-enoyl-[acp] + H2O (R04537, EC 4.2.1.59). Catalysed by 3-hydroxyacyl-[acyl-carrier protein] dehydratase / trans-2-decenoyl-[acyl-carrier protein] isomerase: fabA; 3-hydroxyacyl-[acyl-carrier-protein] dehydratase: fabZ.
Step 12: trans-Oct-2-enoyl-[acp] <=> Octanoyl-[acp]. Octanoyl-[acp] + NAD+ <=> trans-Oct-2-enoyl-[acp] + NADH + H+ (R04958, EC 1.3.1.9). Catalysed by enoyl-[acyl-carrier protein] reductase I: fabI. Alternatively: Octanoyl-[acp] + NADP+ <=> trans-Oct-2-enoyl-[acp] + NADPH + H+ (R04959, EC 1.3.1.10). Catalysed by enoyl-[acyl-carrier protein] reductase I: fabI.
Step 13: Octanoyl-[acp] + Malonyl-[acyl-carrier protein] => 3-Oxodecanoyl-[acp]. Octanoyl-[acp] + Malonyl-[acyl-carrier protein] <=> 3-Oxodecanoyl-[acp] + CO2 + Acyl-carrier protein (R04960, EC 2.3.1.179, 2.3.1.41). Catalysed by 3-oxoacyl-[acyl-carrier-protein] synthase I: fabB; 3-oxoacyl-[acyl-carrier-protein] synthase II: fabF.
Step 14: 3-Oxodecanoyl-[acp] <=> (3R)-3-Hydroxydecanoyl-[acyl-carrier protein]. (3R)-3-Hydroxydecanoyl-[acyl-carrier protein] + NADP+ <=> 3-Oxodecanoyl-[acp] + NADPH (R04534, EC 1.1.1.100). Catalysed by 3-oxoacyl-[acyl-carrier protein] reductase: HYPMC_0653, HYPMC_3781, HYPMC_3790, fabG, HYPMC_2229, HYPMC_0036.
Step 15: (3R)-3-Hydroxydecanoyl-[acyl-carrier protein] <=> trans-Dec-2-enoyl-[acp]. (3R)-3-Hydroxydecanoyl-[acyl-carrier protein] <=> trans-Dec-2-enoyl-[acp] + H2O (R04535, EC 4.2.1.59). Catalysed by 3-hydroxyacyl-[acyl-carrier protein] dehydratase / trans-2-decenoyl-[acyl-carrier protein] isomerase: fabA; 3-hydroxyacyl-[acyl-carrier-protein] dehydratase: fabZ.
Step 16: trans-Dec-2-enoyl-[acp] <=> Decanoyl-[acp]. Decanoyl-[acp] + NAD+ <=> trans-Dec-2-enoyl-[acp] + NADH + H+ (R04961, EC 1.3.1.9). Catalysed by enoyl-[acyl-carrier protein] reductase I: fabI. Alternatively: Decanoyl-[acp] + NADP+ <=> trans-Dec-2-enoyl-[acp] + NADPH + H+ (R04962, EC 1.3.1.10). Catalysed by enoyl-[acyl-carrier protein] reductase I: fabI.
Step 17: Decanoyl-[acp] + Malonyl-[acyl-carrier protein] => 3-Oxododecanoyl-[acp]. Decanoyl-[acp] + Malonyl-[acyl-carrier protein] <=> 3-Oxododecanoyl-[acp] + CO2 + Acyl-carrier protein (R04963, EC 2.3.1.179, 2.3.1.41). Catalysed by 3-oxoacyl-[acyl-carrier-protein] synthase I: fabB; 3-oxoacyl-[acyl-carrier-protein] synthase II: fabF.
Step 18: 3-Oxododecanoyl-[acp] <=> (3R)-3-Hydroxydodecanoyl-[acyl-carrier protein]. (3R)-3-Hydroxydodecanoyl-[acyl-carrier protein] + NADP+ <=> 3-Oxododecanoyl-[acp] + NADPH + H+ (R04964, EC 1.1.1.100). Catalysed by 3-oxoacyl-[acyl-carrier protein] reductase: HYPMC_0653, HYPMC_3781, HYPMC_3790, fabG, HYPMC_2229, HYPMC_0036.
Step 19: (3R)-3-Hydroxydodecanoyl-[acyl-carrier protein] <=> trans-Dodec-2-enoyl-[acp]. (3R)-3-Hydroxydodecanoyl-[acyl-carrier protein] <=> trans-Dodec-2-enoyl-[acp] + H2O (R04965, EC 4.2.1.59). Catalysed by 3-hydroxyacyl-[acyl-carrier protein] dehydratase / trans-2-decenoyl-[acyl-carrier protein] isomerase: fabA; 3-hydroxyacyl-[acyl-carrier-protein] dehydratase: fabZ.
Step 20: trans-Dodec-2-enoyl-[acp] <=> Dodecanoyl-[acyl-carrier protein]. Dodecanoyl-[acyl-carrier protein] + NAD+ <=> trans-Dodec-2-enoyl-[acp] + NADH + H+ (R04724, EC 1.3.1.9). Catalysed by enoyl-[acyl-carrier protein] reductase I: fabI. Alternatively: Dodecanoyl-[acyl-carrier protein] + NADP+ <=> trans-Dodec-2-enoyl-[acp] + NADPH + H+ (R04725, EC 1.3.1.10). Catalysed by enoyl-[acyl-carrier protein] reductase I: fabI.
Step 21: Dodecanoyl-[acyl-carrier protein] + Malonyl-[acyl-carrier protein] => 3-Oxotetradecanoyl-[acp]. Dodecanoyl-[acyl-carrier protein] + Malonyl-[acyl-carrier protein] <=> 3-Oxotetradecanoyl-[acp] + CO2 + Acyl-carrier protein (R04726, EC 2.3.1.179, 2.3.1.41). Catalysed by 3-oxoacyl-[acyl-carrier-protein] synthase I: fabB; 3-oxoacyl-[acyl-carrier-protein] synthase II: fabF.
Step 22: 3-Oxotetradecanoyl-[acp] <=> (3R)-3-Hydroxytetradecanoyl-[acyl-carrier protein]. (3R)-3-Hydroxytetradecanoyl-[acyl-carrier protein] + NADP+ <=> 3-Oxotetradecanoyl-[acp] + NADPH + H+ (R04566, EC 1.1.1.100). Catalysed by 3-oxoacyl-[acyl-carrier protein] reductase: HYPMC_0653, HYPMC_3781, HYPMC_3790, fabG, HYPMC_2229, HYPMC_0036.
Step 23: (3R)-3-Hydroxytetradecanoyl-[acyl-carrier protein] <=> trans-Tetradec-2-enoyl-[acp]. (3R)-3-Hydroxytetradecanoyl-[acyl-carrier protein] <=> trans-Tetradec-2-enoyl-[acp] + H2O (R04568, EC 4.2.1.59). Catalysed by 3-hydroxyacyl-[acyl-carrier protein] dehydratase / trans-2-decenoyl-[acyl-carrier protein] isomerase: fabA; 3-hydroxyacyl-[acyl-carrier-protein] dehydratase: fabZ.
Step 24: trans-Tetradec-2-enoyl-[acp] <=> Tetradecanoyl-[acp]. Tetradecanoyl-[acp] + NAD+ <=> trans-Tetradec-2-enoyl-[acp] + NADH + H+ (R04966, EC 1.3.1.9). Catalysed by enoyl-[acyl-carrier protein] reductase I: fabI. Alternatively: Tetradecanoyl-[acp] + NADP+ <=> trans-Tetradec-2-enoyl-[acp] + NADPH + H+ (R04967, EC 1.3.1.10). Catalysed by enoyl-[acyl-carrier protein] reductase I: fabI.
Step 25: Tetradecanoyl-[acp] + Malonyl-[acyl-carrier protein] => 3-Oxohexadecanoyl-[acp]. Tetradecanoyl-[acp] + Malonyl-[acyl-carrier protein] <=> 3-Oxohexadecanoyl-[acp] + CO2 + Acyl-carrier protein (R04968, EC 2.3.1.179, 2.3.1.41). Catalysed by 3-oxoacyl-[acyl-carrier-protein] synthase I: fabB; 3-oxoacyl-[acyl-carrier-protein] synthase II: fabF.
Step 26: 3-Oxohexadecanoyl-[acp] <=> (3R)-3-Hydroxypalmitoyl-[acyl-carrier protein]. (3R)-3-Hydroxypalmitoyl-[acyl-carrier protein] + NADP+ <=> 3-Oxohexadecanoyl-[acp] + NADPH + H+ (R04543, EC 1.1.1.100). Catalysed by 3-oxoacyl-[acyl-carrier protein] reductase: HYPMC_0653, HYPMC_3781, HYPMC_3790, fabG, HYPMC_2229, HYPMC_0036.
Step 27: (3R)-3-Hydroxypalmitoyl-[acyl-carrier protein] <=> trans-Hexadec-2-enoyl-[acp]. (3R)-3-Hydroxypalmitoyl-[acyl-carrier protein] <=> trans-Hexadec-2-enoyl-[acp] + H2O (R04544, EC 4.2.1.59). Catalysed by 3-hydroxyacyl-[acyl-carrier protein] dehydratase / trans-2-decenoyl-[acyl-carrier protein] isomerase: fabA; 3-hydroxyacyl-[acyl-carrier-protein] dehydratase: fabZ.
Step 28: trans-Hexadec-2-enoyl-[acp] <=> Hexadecanoyl-[acp]. Hexadecanoyl-[acp] + NAD+ <=> trans-Hexadec-2-enoyl-[acp] + NADH + H+ (R04969, EC 1.3.1.9). Catalysed by enoyl-[acyl-carrier protein] reductase I: fabI. Alternatively: Hexadecanoyl-[acp] + NADP+ <=> trans-Hexadec-2-enoyl-[acp] + NADPH + H+ (R04970, EC 1.3.1.10). Catalysed by enoyl-[acyl-carrier protein] reductase I: fabI.

Reaction sequence 2 (genes listed for only part of it)
Step 1: Acetyl-CoA <=> Malonyl-CoA. ATP + Acetyl-CoA + HCO3- <=> ADP + Orthophosphate + Malonyl-CoA (R00742, EC 6.4.1.2). Catalysed by acetyl-CoA carboxylase, biotin carboxylase subunit: accC (HYPMC_3202); acetyl-CoA carboxylase carboxyl transferase subunit alpha: accA (HYPMC_4421); acetyl-CoA carboxylase carboxyl transferase subunit beta: HYPMC_0547; acetyl-CoA carboxylase biotin carboxyl carrier protein: accB (HYPMC_3201).
Step 2: Malonyl-CoA => Malonyl-[acyl-carrier protein]. Malonyl-CoA + Acyl-carrier protein <=> CoA + Malonyl-[acyl-carrier protein] (R01626, EC 2.3.1.39). Catalysed by [acyl-carrier-protein] S-malonyltransferase: fabD (HYPMC_2048).
Step 3: From the substrate of step 1: Acetyl-CoA => Acetyl-[acyl-carrier protein]. Reaction R01624. No gene is listed for this step.
Step 4: Acetyl-[acyl-carrier protein] + Malonyl-[acyl-carrier protein] => Acetoacetyl-[acp]. Reaction R04355 (fabB, fabF), as in step 1 of reaction sequence 1.
Alternative to steps 3-4: Acetyl-CoA + Malonyl-[acyl-carrier protein] => Acetoacetyl-[acp]. Acetyl-CoA + Malonyl-[acyl-carrier protein] <=> Acetoacetyl-[acp] + CoA + CO2 (R10707, EC 2.3.1.180). Catalysed by 3-oxoacyl-[acyl-carrier-protein] synthase III: fabH (HYPMC_2657), fabH (HYPMC_4440).

Further reactions
Hexadecanoic acid => Palmitoyl-CoA. ATP + Hexadecanoic acid + CoA <=> AMP + Palmitoyl-CoA + Diphosphate (R01280, EC 6.2.1.3). Catalysed by long-chain-fatty-acid---CoA ligase: lcfA (HYPMC_2192).
Acyl-[acyl-carrier protein] + Malonyl-[acyl-carrier protein] => 3-Oxoacyl-[acyl-carrier protein]. Acyl-[acyl-carrier protein] + Malonyl-[acyl-carrier protein] <=> 3-Oxoacyl-[acyl-carrier protein] + CO2 + Acyl-carrier protein (R02768, EC 2.3.1.179, 2.3.1.41). Catalysed by 3-oxoacyl-[acyl-carrier-protein] synthase I: fabB; 3-oxoacyl-[acyl-carrier-protein] synthase II: fabF.
3-Oxoacyl-[acyl-carrier protein] <=> (3R)-3-Hydroxyacyl-[acyl-carrier protein]. (3R)-3-Hydroxyacyl-[acyl-carrier protein] + NADP+ <=> 3-Oxoacyl-[acyl-carrier protein] + NADPH + H+ (R02767, EC 1.1.1.100). Catalysed by 3-oxoacyl-[acyl-carrier protein] reductase: HYPMC_0653, HYPMC_3781, HYPMC_3790, fabG, HYPMC_2229, HYPMC_0036.
(3R)-3-Hydroxyacyl-[acyl-carrier protein] <=> trans-2,3-Dehydroacyl-[acyl-carrier protein]. (3R)-3-Hydroxyacyl-[acyl-carrier protein] <=> trans-2,3-Dehydroacyl-[acyl-carrier protein] + H2O (R10208, EC 4.2.1.59). Catalysed by 3-hydroxyacyl-[acyl-carrier protein] dehydratase / trans-2-decenoyl-[acyl-carrier protein] isomerase: fabA; 3-hydroxyacyl-[acyl-carrier-protein] dehydratase: fabZ.
trans-2,3-Dehydroacyl-[acyl-carrier protein] <=> Acyl-[acyl-carrier protein]. Acyl-[acyl-carrier protein] + NAD+ <=> trans-2,3-Dehydroacyl-[acyl-carrier protein] + NADH + H+ (R01403, EC 1.3.1.9). Catalysed by enoyl-[acyl-carrier protein] reductase I: fabI.
trans-2,3-Dehydroacyl-[acyl-carrier protein] <=> Acyl-[acyl-carrier protein]. Acyl-[acyl-carrier protein] + NADP+ <=> trans-2,3-Dehydroacyl-[acyl-carrier protein] + NADPH + H+ (R01404, EC 1.3.1.10). Catalysed by enoyl-[acyl-carrier protein] reductase I: fabI.
Hexadecanoyl-[acp] + Malonyl-[acyl-carrier protein] => 3-Oxostearoyl-[acp]. Hexadecanoyl-[acp] + Malonyl-[acyl-carrier protein] <=> 3-Oxostearoyl-[acp] + Acyl-carrier protein + CO2 (R07762, EC 2.3.1.179, 2.3.1.41). Catalysed by 3-oxoacyl-[acyl-carrier-protein] synthase I: fabB; 3-oxoacyl-[acyl-carrier-protein] synthase II: fabF.
3-Oxostearoyl-[acp] <=> (3R)-3-Hydroxyoctadecanoyl-[acyl-carrier protein]. 3-Oxostearoyl-[acp] + NADPH + H+ <=> (3R)-3-Hydroxyoctadecanoyl-[acyl-carrier protein] + NADP+ (R07763, EC 1.1.1.100). Catalysed by 3-oxoacyl-[acyl-carrier protein] reductase: HYPMC_0653, HYPMC_3781, HYPMC_3790, fabG, HYPMC_2229, HYPMC_0036.
(3R)-3-Hydroxyoctadecanoyl-[acyl-carrier protein] <=> (2E)-Octadecenoyl-[acp]. (3R)-3-Hydroxyoctadecanoyl-[acyl-carrier protein] <=> (2E)-Octadecenoyl-[acp] + H2O (R07764, EC 2.3.1.-, 4.2.1.-). Catalysed by 3-hydroxyacyl-[acyl-carrier-protein] dehydratase: fabZ.
(2E)-Octadecenoyl-[acp] <=> Octadecanoyl-[acyl-carrier protein]. (2E)-Octadecenoyl-[acp] + NADH + H+ <=> Octadecanoyl-[acyl-carrier protein] + NAD+ (R07765, EC 1.3.1.9). Catalysed by enoyl-[acyl-carrier protein] reductase I: fabI.
trans-Dec-2-enoyl-[acp] <=> cis-Dec-3-enoyl-[acp] (R07639, EC 5.3.3.14). Catalysed by 3-hydroxyacyl-[acyl-carrier protein] dehydratase / trans-2-decenoyl-[acyl-carrier protein] isomerase: fabA.
Long-chain fatty acid => Long-chain acyl-CoA. ATP + Long-chain fatty acid + CoA <=> AMP + Diphosphate + Long-chain acyl-CoA (R00390, EC 6.2.1.3). Catalysed by long-chain-fatty-acid---CoA ligase: lcfA.

Other genes on the map
acpP (HYPMC_2051): acyl carrier protein [K02078]

The pathway described above: Fatty acid biosynthesis - Hyphomicrobium sp. MC1
KEGG pathway hmc00061
Class: Metabolism > Lipid metabolism

Modules complete in this genome
beta-Oxidation, acyl-CoA synthesis (M00086)
Fatty acid biosynthesis, initiation (M00082)
Fatty acid biosynthesis, elongation (M00083)
